GMP biosynthesis in Aurantiacibacter spongiae

Class: Purine metabolism. Proteins placed by automatic annotation (unreviewed entries).

Sub-pathway: GMP from XMP (L-Gln route)
Step 1 of 1: GMP synthase (glutamine-hydrolyzing) (EC 6.3.5.2). Genes: guaA (EG799_08225, A0A3N5CSN2)
  XMP + L-glutamine + ATP + H2O = GMP + L-glutamate + AMP + diphosphate + 2 H(+) [RHEA:11680]
